Organism: Janibacter hoylei PVAS-1. Proteins placed by automatic annotation (unreviewed entries).

Other members. Genes: lspA (CWN80_03035, A0A444B9S0)

Pathway: lipoprotein biosynthesis (signal peptide cleavage) (protein modification) in Janibacter hoylei PVAS-1.
